293424.8 (emmamglass/bacterialvaginosis_interactions): Phenylalanine, tyrosine and tryptophan biosynthesis
Organism: uncultured Gardnerella sp.
14 reactions and 11 genes.
The model file names no subsystems; reactions are grouped by the subsystem or pathway that their identifiers have in BiGG, VMH, KEGG or MetaCyc, so a group may be only a fragment of its pathway.
The model names genes by KEGG entries, such as vow:A9237_17550. These are probably homologs, not this organism's own genes.

reaction | equation | compartment | EC | gene rule | PMID
rxn19253_c: L-Arogenate hydro-lyase (decarboxylating) | Pretyrosine + H+ → H2O + CO2 + L-Phenylalanine | cytosol | 4.2.1.51, 4.2.1.91 | vow:A9237_17550 or vbr:A6E01_16510 | -
rxn38710_c: ATP:shikimate 3-phosphotransferase | Shikimate + ATP ⇌ ADP + H+ + 3-phosphoshikimate | cytosol | 2.7.1.71 | gva:HMPREF0424_0380 | -
rxn33166_c: 3-Phosphoshikimate 1-Carboxyvinyltransferase | 3-phosphoshikimate + Phosphoenolpyruvate → 5-O--1-Carboxyvinyl-3-phosphoshikimate + Phosphate | cytosol | 2.5.1.19 | gva:HMPREF0424_0622 | -
rxn32460_c: Chorismate Synthase | 5-O--1-Carboxyvinyl-3-phosphoshikimate → Phosphate + Chorismate | cytosol | 4.2.3.5 | gva:HMPREF0424_0379 | -
rxn33299_c: Chorismate Mutase | Chorismate → Prephenate | cytosol | 5.4.99.5 | bcat:BBCT_1511 | -
rxn33346_c: Prephenate Dehydratase | Prephenate + H+ → H2O + CO2 + Phenylpyruvate | cytosol | 4.2.1.51, 4.2.1.91 | vow:A9237_17550 or vbr:A6E01_16510 | -
rxn33078_c: Prephenate Dehydrogenase | NAD + Prephenate → NADH + CO2 + p-hydroxyphenylpyruvate | cytosol | 1.3.1.12 | gva:HMPREF0424_0483 | -
rxn38069_c: Dahpsyn-Rxn.N | H2O + Phosphoenolpyruvate + D-Erythrose4-phosphate → Phosphate + DAHP | cytosol | 2.5.1.54, 4.1.2.15 | gva:HMPREF0424_0218 | -
rxn32559_c: 3-Dehydroquinate-Synthase-Rxn.D | DAHP → 5-Dehydroquinate + Phosphate | cytosol | 4.2.3.4 | gva:HMPREF0424_0380 | -
rxn30580_c: 3-DEHYDROQUINATE-DEHYDRATASE-RXN | 5-Dehydroquinate ⇌ H2O + 3-Dehydroshikimate | cytosol | 4.2.1.10 | gva:HMPREF0424_0381 | -
rxn27110_c: Shikimate 5-Dehydrogenase | NADP + Shikimate ⇌ 3-Dehydroshikimate + NADPH + H+ | cytosol | 1.1.1.25, 1.1.1.282 | gva:HMPREF0424_0911 | -
rxn38274_c: ANPRT | Anthranilate + PRPP → N-5-phosphoribosyl-anthranilate + PPi + H+ | cytosol | 2.4.2.18 | daa:AKL17_1428 | -
rxn02508_c: N-(5-Phospho-beta-D-ribosyl)anthranilate ketol-isomerase | N-5-phosphoribosyl-anthranilate ⇌ 1-(2-carboxyphenylamino)-1-deoxyribulose 5-phosphate | cytosol | 5.3.1.24 | - | -
rxn02507_c: 1-(2-Carboxyphenylamino)-1-Deoxy-D-Ribulose-5-Phosphate Carboxy-Lyase(Cyclizing) | 1-(2-carboxyphenylamino)-1-deoxyribulose 5-phosphate + H+ → Indoleglycerol phosphate + H2O + CO2 | cytosol | 4.1.1.48 | - | -